Pantothenate and CoA biosynthesis - Affinundibacterium cyanobacteriorum
KEGG pathway ucy00770
Organism: Affinundibacterium cyanobacteriorum (Prokaryotes > Bacteria > Betaproteobacteria > Affinundibacterium)
Genes are placed on KEGG's reference pathway by orthology. The organism may not use every step.
Only part of this genome's gene assignments is listed here.
Class: Metabolism > Metabolism of cofactors and vitamins

## Coenzyme A biosynthesis, pantothenate => CoA (module M00120, complete in this genome)
(1) Pantothenate => D-4'-Phosphopantothenate. Reaction R03018.
(2) D-4'-Phosphopantothenate => (R)-4'-Phosphopantothenoyl-L-cysteine. CTP + D-4'-Phosphopantothenate + L-Cysteine <=> CMP + Diphosphate + (R)-4'-Phosphopantothenoyl-L-cysteine (R04231, EC 6.3.2.5). Catalysed by phosphopantothenoylcysteine decarboxylase / phosphopantothenate---cysteine ligase: coaBC (RF679_06110).
(3) (R)-4'-Phosphopantothenoyl-L-cysteine => Pantetheine 4'-phosphate. (R)-4'-Phosphopantothenoyl-L-cysteine <=> Pantetheine 4'-phosphate + CO2 (R03269, EC 4.1.1.36). Catalysed by phosphopantothenoylcysteine decarboxylase / phosphopantothenate---cysteine ligase: coaBC.
(4) Pantetheine 4'-phosphate <=> Dephospho-CoA. ATP + Pantetheine 4'-phosphate <=> Diphosphate + Dephospho-CoA (R03035, EC 2.7.7.3). Catalysed by pantetheine-phosphate adenylyltransferase: coaD (RF679_17125).
(5) Dephospho-CoA => CoA. ATP + Dephospho-CoA <=> ADP + CoA (R00130, EC 2.7.1.24). Catalysed by dephospho-CoA kinase: coaE (RF679_07510), coaE (RF679_16085).

## Further reactions
  3-Methyl-2-oxobutanoic acid => 2-Dehydropantoate. 5,10-Methylenetetrahydrofolate + 3-Methyl-2-oxobutanoic acid + H2O <=> Tetrahydrofolate + 2-Dehydropantoate (R01226, EC 2.1.2.11). Catalysed by 3-methyl-2-oxobutanoate hydroxymethyltransferase: panB (RF679_11315).
  (R)-Pantoate + beta-Alanine => Pantothenate. ATP + (R)-Pantoate + beta-Alanine <=> AMP + Diphosphate + Pantothenate (R02473, EC 6.3.2.1). Catalysed by pantoate--beta-alanine ligase: panC (RF679_10360).
  CoA + Apo-[acyl-carrier protein] => Acyl-carrier protein + Adenosine 3',5'-bisphosphate. CoA + Apo-[acyl-carrier protein] <=> Adenosine 3',5'-bisphosphate + Acyl-carrier protein (R01625, EC 2.7.8.7). Catalysed by holo-[acyl-carrier protein] synthase: acpS (RF679_10680).
  Pyruvate => (S)-2-Acetolactate. (S)-2-Acetolactate + CO2 <=> 2 Pyruvate (R00226, EC 2.2.1.6). Catalysed by acetolactate synthase I/II/III large subunit: RF679_15210; acetolactate synthase I/III small subunit: ilvN (RF679_10310).
  (S)-2-Acetolactate => (R)-2,3-Dihydroxy-3-methylbutanoate. (R)-2,3-Dihydroxy-3-methylbutanoate + NADP+ <=> (S)-2-Acetolactate + NADPH + H+ (R04439, EC 1.1.1.86). Catalysed by ketol-acid reductoisomerase: ilvC (RF679_10305).
  (R)-2,3-Dihydroxy-3-methylbutanoate => 3-Methyl-2-oxobutanoic acid. (R)-2,3-Dihydroxy-3-methylbutanoate <=> 3-Methyl-2-oxobutanoic acid + H2O (R04441, EC 4.2.1.9). Catalysed by dihydroxy-acid dehydratase: ilvD (RF679_04695).

## Modules complete in this genome
  Valine/isoleucine biosynthesis, pyruvate => valine / 2-oxobutanoate => isoleucine (M00019)
  Coenzyme A biosynthesis, pantothenate => CoA (M00120)
